# Propanoate metabolism - Carya illinoinensis (pecan)
KEGG pathway cill00640
Organism: Carya illinoinensis (pecan) (Eukaryotes > Plants > Eudicots > Walnut family)
Genes are placed on KEGG's reference pathway by orthology. The organism may not use every step.
Class: Metabolism > Carbohydrate metabolism

[Malonate semialdehyde pathway, propanoyl-CoA => acetyl-CoA (module M00013, partly present)]
(1) Propanoyl-CoA <=> Propenoyl-CoA. Reaction R04432 or R12356. No gene is listed for this step.
(2) Propenoyl-CoA <=> 3-Hydroxypropionyl-CoA. 3-Hydroxypropionyl-CoA <=> Propenoyl-CoA + H2O (R03045, EC 4.2.1.17). Catalysed by enoyl-CoA hydratase: 122317903.
(3) 3-Hydroxypropionyl-CoA => 3-Hydroxypropanoate. 3-Hydroxypropanoate + CoA <=> 3-Hydroxypropionyl-CoA + H2O (R03158, EC 3.1.2.4). Catalysed by 3-hydroxyisobutyryl-CoA hydrolase: 122294472, 122317468, 122307703, 122308323, 122294262, 122294264.
(4) 3-Hydroxypropanoate <=> 3-Oxopropanoate. 3-Hydroxypropanoate + NAD+ <=> 3-Oxopropanoate + NADH + H+ (R01608, EC 1.1.1.59). Catalysed by 3-hydroxyisobutyrate/3-hydroxypropionate dehydrogenase: 122276100.
(5) 3-Oxopropanoate => Acetyl-CoA. 3-Oxopropanoate + CoA + NAD+ <=> Acetyl-CoA + CO2 + NADH + H+ (R00705, EC 1.2.1.18, 1.2.1.27). Catalysed by malonate-semialdehyde dehydrogenase (acetylating) / methylmalonate-semialdehyde dehydrogenase: 122309667, 122313321, 122318179. Alternatively: 3-Oxopropanoate + CoA + NADP+ <=> Acetyl-CoA + CO2 + NADPH + H+ (R00706, EC 1.2.1.18). Catalysed by malonate-semialdehyde dehydrogenase (acetylating) / methylmalonate-semialdehyde dehydrogenase: 122309667, 122313321, 122318179.

[Further reactions]
* (2S,3R)-3-Hydroxybutane-1,2,3-tricarboxylate <=> Succinate. (2S,3R)-3-Hydroxybutane-1,2,3-tricarboxylate <=> Pyruvate + Succinate (R00409, EC 4.1.3.30). Catalysed by isocitrate/methylisocitrate lyase: 122303824.
* Propanoyl-CoA <=> Propionyladenylate. Propionyladenylate + CoA <=> AMP + Propanoyl-CoA (R00926, EC 6.2.1.1). Catalysed by acetyl-CoA synthetase: 122303310.
* Propionyladenylate <=> Propanoate. ATP + Propanoate <=> Diphosphate + Propionyladenylate (R01354, EC 6.2.1.1). Catalysed by acetyl-CoA synthetase: 122303310.
* Thiamin diphosphate + 2-Oxobutanoate => 2-(alpha-Hydroxypropyl)thiamine diphosphate. 2-Oxobutanoate + Thiamin diphosphate <=> 2-(alpha-Hydroxypropyl)thiamine diphosphate + CO2 (R10996, EC 1.2.4.4). Catalysed by 2-oxoisovalerate dehydrogenase E1 component subunit alpha: 122296057, 122303377, 122308251; 2-oxoisovalerate dehydrogenase E1 component subunit beta: 122291648.
* 2-(alpha-Hydroxypropyl)thiamine diphosphate + Enzyme N6-(lipoyl)lysine <=> Enzyme N6-(S-propyldihydrolipoyl)lysine + Thiamin diphosphate (R10997, EC 1.2.4.4). Catalysed by 2-oxoisovalerate dehydrogenase E1 component subunit alpha: 122296057, 122303377, 122308251; 2-oxoisovalerate dehydrogenase E1 component subunit beta: 122291648.
* Enzyme N6-(S-propyldihydrolipoyl)lysine => Enzyme N6-(dihydrolipoyl)lysine + Propanoyl-CoA. Propanoyl-CoA + Enzyme N6-(dihydrolipoyl)lysine <=> CoA + Enzyme N6-(S-propyldihydrolipoyl)lysine (R10998, EC 2.3.1.168). Catalysed by 2-oxoisovalerate dehydrogenase E2 component (dihydrolipoyl transacylase): 122318622.
* Enzyme N6-(dihydrolipoyl)lysine => Enzyme N6-(lipoyl)lysine. Enzyme N6-(dihydrolipoyl)lysine + NAD+ <=> Enzyme N6-(lipoyl)lysine + NADH + H+ (R07618, EC 1.8.1.4). Catalysed by dihydrolipoyl dehydrogenase: 122300334, 122317458, 122318151.
* Acetyl-CoA => Malonyl-CoA. ATP + Acetyl-CoA + HCO3- <=> ADP + Orthophosphate + Malonyl-CoA (R00742, EC 6.4.1.2). Catalysed by acetyl-CoA carboxylase, biotin carboxylase subunit: 122297551; acetyl-CoA carboxylase carboxyl transferase subunit alpha: 122279211, 122298537, 122275432; acetyl-CoA carboxylase biotin carboxyl carrier protein: 122303079, 122316932, 122306908, 122319254; acetyl-CoA carboxylase / biotin carboxylase 1: 122311908, 122314421.
* Malonyl-CoA => Acetyl-CoA. Malonyl-CoA <=> Acetyl-CoA + CO2 (R00233, EC 4.1.1.9). Catalysed by malonyl-CoA decarboxylase: 122275864.
* (S)-Methylmalonate semialdehyde => Propanoyl-CoA. (S)-Methylmalonate semialdehyde + CoA + NAD+ <=> Propanoyl-CoA + CO2 + NADH + H+ (R00935, EC 1.2.1.27). Catalysed by malonate-semialdehyde dehydrogenase (acetylating) / methylmalonate-semialdehyde dehydrogenase: 122309667, 122313321, 122318179.
* Succinate <=> Succinyl-CoA. GTP + Succinate + CoA <=> GDP + Orthophosphate + Succinyl-CoA (R00432, EC 6.2.1.4). Catalysed by succinyl-CoA synthetase alpha subunit: 122299455; succinyl-CoA synthetase beta subunit: 122305369, 122306056.
* 2-Hydroxybutanoic acid <=> 2-Oxobutanoate. 2-Hydroxybutanoic acid + NAD+ <=> 2-Oxobutanoate + NADH + H+ (R01000, EC 1.1.1.27). Catalysed by L-lactate dehydrogenase: 122280633, 122290341.

[Other genes on the map]
* 122279489: acyl-coenzyme
* 122280422: peroxisomal acyl-coenzyme
* 122304061: acyl-coenzyme
* 122289715: peroxisomal acyl-coenzyme
* 122307661: acyl-coenzyme
